Other glycan degradation - Meriones unguiculatus (Mongolian gerbil)
KEGG pathway mun00511
Organism: Meriones unguiculatus (Mongolian gerbil) (Eukaryotes > Animals > Mammals > Rodents)
Derived from the reference map by orthology, which does not show that the pathway is active here.
Class: Metabolism > Glycan biosynthesis and metabolism

## Genes
  Neu1 (110560097): sialidase-1 [K01186; EC 3.2.1.18]
  Man2c1 (110546619): alpha-mannosidase 2C1 isoform X1 [K01191; EC 3.2.1.24]
  Manba (110558607): beta-mannosidase [K01192; EC 3.2.1.25]
  Gba1 (110558085): lysosomal acid glucosylceramidase [K01201; EC 3.2.1.45]
  Fuca1 (110545409): tissue alpha-L-fucosidase isoform X1 [K01206; EC 3.2.1.51]
  Fuca2 (110560342): plasma alpha-L-fucosidase isoform X1 [K01206; EC 3.2.1.51]
  Engase (110550178): cytosolic endo-beta-N-acetylglucosaminidase isoform X1 [K01227; EC 3.2.1.96]
  Aga (110564608): N(4)-(beta-N-acetylglucosaminyl)-L-asparaginase isoform X2 [K01444; EC 3.5.1.26]
  Glb1 (110547909): beta-galactosidase [K12309; EC 3.2.1.23]
  Man2b1 (110545813): lysosomal alpha-mannosidase isoform X1 [K12311; EC 3.2.1.24]
  110552994: lysosomal alpha-mannosidase-like isoform X1 [K12311; EC 3.2.1.24]
  Man2b2 (110544834): epididymis-specific alpha-mannosidase [K12312; EC 3.2.1.24]
  Neu4 (110545740): sialidase-4 isoform X2 [K12357; EC 3.2.1.18]
  Neu2 (110552962): sialidase-2 isoform X3 [K12357; EC 3.2.1.18]
  Neu3 (110562274): sialidase-3 [K12357; EC 3.2.1.18]
  Hexa (110549565): beta-hexosaminidase subunit alpha [K12373; EC 3.2.1.52]
  Hexb (110550017): beta-hexosaminidase subunit beta [K12373; EC 3.2.1.52]
  Hexd (110548839): LOW QUALITY PROTEIN: hexosaminidase D [K14459; EC 3.2.1.52]
  Gba2 (110561880): non-lysosomal glucosylceramidase [K17108; EC 3.2.1.45]
